Protein lipoylation via endogenous pathway in Serinibacter arcticus

Class: Protein modification. Proteins placed by automatic annotation (unreviewed entries).

Sub-pathway: protein N(6)-(lipoyl)lysine from octanoyl-[acyl-carrier-protein]
Step 1 of 2: lipoyl(octanoyl) transferase (EC 2.3.1.181). Genes: lipB (SERN_0182, A0A4Z1E3Z2)
  octanoyl-[ACP] + L-lysyl-[protein] = N(6)-octanoyl-L-lysyl-[protein] + holo-[ACP] + H(+) [RHEA:17665]
Step 2 of 2: lipoyl synthase (EC 2.8.1.8). Genes: lipA (SERN_0181, A0A4Z1E486)
  [[Fe-S] cluster scaffold protein carrying a second [4Fe-4S](2+) cluster] + N(6)-octanoyl-L-lysyl-[protein] + 2 oxidized [2Fe-2S]-[ferredoxin] + 2 S-adenosyl-L-methionine + 4 H(+) = [[Fe-S] cluster scaffold protein] + N(6)-[(R)-dihydrolipoyl]-L-lysyl-[protein] + 4 Fe(3+) + 2 hydrogen sulfide + 2 5'-deoxyadenosine + 2 L-methionine + 2 reduced [2Fe-2S]-[ferredoxin] [RHEA:16585]
